PSD: predicted functional interactions
Reactome functional interaction network. Organism: Homo sapiens.

- PSD has a predicted functional interaction (classifier score) with PSD2 (0.89).